One subsystem of EMBL GEMs Paraburkholderia sacchari LMG 19450, a genome-scale metabolic model of Paraburkholderia sacchari LMG 19450: 172 reactions and 28 genes (part 2 of 2).
The model file names no subsystems; reactions are grouped by the subsystem or pathway that their identifiers have in BiGG, VMH, KEGG or MetaCyc, so a group may be only a fragment of its pathway.

- CDP-1,2-dioctadec-11-enoylglycerol + H2O -> CMP + 2 H+ + 1,2-dioctadec-11-enoyl-sn-glycerol 3-phosphate in the cytosol. CDP-Diacylglycerol pyrophostatase (n-C18:1) (EC 3.6.1.26), encoded by WP_035527809.1.
- H2O + 1,2-dioctadec-11-enoyl-sn-glycerol 3-phosphate -> 1,2-Diacyl-sn-glycerol (dioctadec-11-enoyl, n-C18:1) + Phosphate in the cytosol. Phosphatidate phosphatase (n-C18:1), no gene assigned.
- 1,2-Diacyl-sn-glycerol (dioctadec-11-enoyl, n-C18:1) + ATP -> ADP + H+ + 1,2-dioctadec-11-enoyl-sn-glycerol 3-phosphate in the cytosol. Diacylglycerol kinase (n-C18:1), encoded by WP_035527550.1.
- CDP-1,2-dioctadec-11-enoylglycerol + Glycerol 3-phosphate -> CMP + H+ + Phosphatidylglycerophosphate (dioctadec-11-enoyl, n-C18:1) in the cytosol. Phosphatidylglycerol synthase (n-C18:1) (EC 2.7.8.5), encoded by WP_035522709.1.
- H2O + Phosphatidylglycerophosphate (dioctadec-11-enoyl, n-C18:1) -> Phosphatidylglycerol (dioctadec-11-enoyl, n-C18:1) + Phosphate in the cytosol. Phosphatidylglycerol phosphate phosphatase (n-C18:1) (EC 3.1.3.27), encoded by WP_035534113.1.
- CDP-1,2-dioctadec-11-enoylglycerol + L-Serine -> CMP + H+ + Phosphatidylserine (dioctadec-11-enoyl, n-C18:1) in the cytosol. Phosphatidylserine syntase (n-C18:1) (EC 2.7.8.8), encoded by WP_035534387.1 or WP_084225954.1.
- H+ + Phosphatidylserine (dioctadec-11-enoyl, n-C18:1) -> CO2 + Phosphatidylethanolamine (dioctadec-11-enoyl, n-C18:1) in the cytosol. Phosphatidylserine decarboxylase (n-C18:1) (EC 4.1.1.65), encoded by WP_035534386.1.
- H2O + Octadecanoyl-phosphate (n-C18:1) -> 2 H+ + Octadecenoate (n-C18:1) + Phosphate in the cytosol. Acylphosphatase (C18:1), encoded by WP_035528139.1.
- 2-Acyl-sn-glycero-3-phosphoethanolamine (n-C18:1) + ATP + Octadecenoate (n-C18:1) -> AMP + Phosphatidylethanolamine (dioctadec-11-enoyl, n-C18:1) + Diphosphate in the cytosol. 2-acyl-glycerophospho-ethanolamine acyltransferase (n-C18:1), encoded by WP_035533656.1.
- 2-Acyl-sn-glycero-3-phosphoglycerol (n-C18:1) + ATP + Octadecenoate (n-C18:1) -> AMP + Phosphatidylglycerol (dioctadec-11-enoyl, n-C18:1) + Diphosphate in the cytosol. 2-acyl-glycerophospho-glycerol acyltransferase (n-C18:1), encoded by WP_035533656.1.
- Sn-Glycero-3-phosphocholine + H2O -> Choline + Glycerol 3-phosphate + H+ in the cytosol. Glycerophosphodiester phosphodiesterase (Glycerophosphocholine) (EC 3.1.4.46), encoded by WP_035528163.1 or WP_035531673.1 or WP_035533202.1.
- Glycerol 3-phosphate + Palmitoyl-ACP (n-C16:0ACP) -> 1-hexadecanoyl-sn-glycerol 3-phosphate + Acyl carrier protein in the cytosol. Glycerol-3-phosphate acyltransferase (C16:0) (EC 2.3.1.15), encoded by WP_035521721.1.
- Glycerol 3-phosphate + Cis-hexadec-9-enoyl-[acyl-carrier protein] (n-C16:1) -> 1-hexadec-9-enoyl-sn-glycerol 3-phosphate + Acyl carrier protein in the cytosol. Glycerol-3-phosphate acyltransferase (C16:1) (EC 2.3.1.15), encoded by WP_035521721.1.
- Glycerol 3-phosphate + Octadecanoyl-ACP (n-C18:0ACP) -> 1-octadecanoyl-sn-glycerol 3-phosphate + Acyl carrier protein in the cytosol. Glycerol-3-phosphate acyltransferase (C18:0) (EC 2.3.1.15), encoded by WP_035521721.1.
- Glycerol 3-phosphate + Cis-octadec-11-enoyl-[acyl-carrier protein] (n-C18:1) -> 1-octadec-11-enoyl-sn-glycerol 3-phosphate + Acyl carrier protein in the cytosol. Glycerol-3-phosphate acyltransferase (C18:1) (EC 2.3.1.15), encoded by WP_035521721.1.
- Glycerol 3-phosphate + NAD+ <-> Dihydroxyacetone phosphate + H+ + NADH in the cytosol. Glycerol-3-phosphate dehydrogenase (NAD) (EC 1.1.1.94), encoded by WP_035523494.1 or WP_035523724.1.
- Dihydroxyacetone phosphate + H+ + NADPH -> Glycerol 3-phosphate + NADP+ in the cytosol. Glycerol-3-phosphate dehydrogenase (NADP) (EC 1.1.1.94), encoded by WP_035523724.1.
- Glycerophosphoserine + H2O -> Glycerol 3-phosphate + H+ + L-Serine in the cytosol. Glycerophosphodiester phosphodiesterase (Glycerophosphoserine) (EC 3.1.4.46), encoded by WP_035531673.1.
- Glycerophosphoglycerol + H2O -> Glycerol + Glycerol 3-phosphate + H+ in the cytosol. Glycerophosphodiester phosphodiesterase (Glycerophosphoglycerol) (EC 3.1.4.46), encoded by WP_035528163.1 or WP_035531673.1.
- Sn-Glycero-3-phospho-1-inositol + H2O -> Glycerol 3-phosphate + H+ + Myo-Inositol in the cytosol. Glycerophosphodiester phosphodiesterase (Glycerophosphoinositol) (EC 3.1.4.44), encoded by WP_035531673.1.
- 2-Acyl-sn-glycero-3-phosphoethanolamine (n-C16:0) + H2O -> Sn-Glycero-3-phosphoethanolamine + H+ + Hexadecanoate (n-C16:0) in the cytosol. Lysophospholipase L2 (2-acylglycerophosphoethanolamine, n-C16:0) (EC 3.1.1.5), encoded by WP_084225103.1.
- Sn-Glycero-3-phosphoethanolamine + H2O -> Ethanolamine + Glycerol 3-phosphate + H+ in the cytosol. Glycerophosphodiester phosphodiesterase (Glycerophosphoethanolamine) (EC 3.1.4.46), encoded by WP_035528163.1 or WP_035531673.1.
- 2-Acyl-sn-glycero-3-phosphoethanolamine (n-C18:0) + H2O -> Sn-Glycero-3-phosphoethanolamine + H+ + Octadecanoate (n-C18:0) in the cytosol. Lysophospholipase L2 (2-acylglycerophosphoethanolamine, n-C18:0) (EC 3.1.1.5), encoded by WP_084225103.1.
- H2O + Phosphatidylglycerophosphate (didodecanoyl, n-C12:0) -> Phosphatidylglycerol (didodecanoyl, n-C12:0) + Phosphate in the periplasm. Phosphatidylglycerol phosphate phosphatase (periplasm, n-C14:0) (EC 3.1.3.27), encoded by WP_035534113.1.
- 2 Phosphatidylglycerol (didodecanoyl, n-C12:0) <-> Cardiolipin (tetradodecanoyl, n-C12:0) + Glycerol in the periplasm. Cardiolipin synthase (periplasmic, n-C12:0), encoded by WP_035531896.1 or WP_035533035.1 or WP_035534199.1 or WP_084225111.1.
- Cardiolipin (tetradodecanoyl, n-C12:0) + H2O -> H+ + 1,2-didodecanoyl-sn-glycerol 3-phosphate + Phosphatidylglycerol (didodecanoyl, n-C12:0) in the periplasm. Cardiolipin hydrolase (periplasm, n-C12:0), no gene assigned.
- H2O + 1,2-didodecanoyl-sn-glycerol 3-phosphate -> 1-dodecanoyl-sn-glycerol 3-phosphate + Dodecanoate (n-C12:0) + H+ in the periplasm. Phospholipase A2 (phosphatidate, n-C12:0) (periplasm) (EC 3.1.1.4), no gene assigned.
- 1-dodecanoyl-sn-glycerol 3-phosphate + H2O -> Dodecanoate (n-C12:0) + Glycerol 3-phosphate + H+ in the periplasm. Lysophospholipase L1 (2-acylglycerophosphotidate, n-C12:0) (periplasm) (EC 3.1.1.5), encoded by WP_084225911.1.
- H2O + Phosphatidylglycerol (didodecanoyl, n-C12:0) -> 2-Acyl-sn-glycero-3-phosphoglycerol (n-C12:0) + Dodecanoate (n-C12:0) + H+ in the periplasm. Phospholipase A1 (phosphatidylglycerol, n-C12:0) (periplasm), no gene assigned.
- 2 Phosphatidylglycerol (ditetradec-7-enoyl, n-C14:1) <-> Cardiolipin (tetratetradec-7-enoyl, n-C14:1) + Glycerol in the periplasm. Cardiolipin synthase (periplasmic, n-C14:1), encoded by WP_035533035.1 or WP_035534199.1 or WP_084225111.1.
- Cardiolipin (tetratetradec-7-enoyl, n-C14:1) + H2O -> H+ + 1,2-ditetradec-7-enoyl-sn-glycerol 3-phosphate + Phosphatidylglycerol (ditetradec-7-enoyl, n-C14:1) in the periplasm. Cardiolipin hydrolase (periplasm, n-C14:1), no gene assigned.
- H2O + 1,2-ditetradec-7-enoyl-sn-glycerol 3-phosphate -> 1-tetradec-7-enoyl-sn-glycerol 3-phosphate + H+ + Tetradecenoate (n-C14:1) in the periplasm. Phospholipase A2 (phosphatidate, n-C14:1) (periplasm) (EC 3.1.1.4), no gene assigned.
- 1-tetradec-7-enoyl-sn-glycerol 3-phosphate + H2O -> Glycerol 3-phosphate + H+ + Tetradecenoate (n-C14:1) in the periplasm. Lysophospholipase L1 (2-acylglycerophosphotidate, n-C14:1) (periplasm) (EC 3.1.1.5), encoded by WP_084225911.1.
- H2O + Phosphatidylglycerol (ditetradec-7-enoyl, n-C14:1) -> 2-Acyl-sn-glycero-3-phosphoglycerol (n-C14:1) + H+ + Tetradecenoate (n-C14:1) in the periplasm. Phospholipase A1 (phosphatidylglycerol, n-C14:1) (periplasm), no gene assigned.
- 2 Phosphatidylglycerol (dihexadecanoyl, n-C16:0) <-> Cardiolipin (tetrahexadecanoyl, n-C16:0) + Glycerol in the periplasm. Cardiolipin synthase (periplasmic, n-C16:0), encoded by WP_035531896.1 or WP_035533035.1 or WP_035534199.1 or WP_084225111.1.
- Cardiolipin (tetrahexadecanoyl, n-C16:0) + H2O -> H+ + 1,2-dihexadecanoyl-sn-glycerol 3-phosphate + Phosphatidylglycerol (dihexadecanoyl, n-C16:0) in the periplasm. Cardiolipin hydrolase (periplasm, n-C16:0), no gene assigned.
- H2O + 1,2-dihexadecanoyl-sn-glycerol 3-phosphate -> 1-hexadecanoyl-sn-glycerol 3-phosphate + H+ + Hexadecanoate (n-C16:0) in the periplasm. Phospholipase A2 (phosphatidate, n-C16:0) (periplasm) (EC 3.1.1.4), no gene assigned.
- 1-hexadecanoyl-sn-glycerol 3-phosphate + H2O -> Glycerol 3-phosphate + H+ + Hexadecanoate (n-C16:0) in the periplasm. Lysophospholipase L1 (2-acylglycerophosphotidate, n-C16:0) (periplasm) (EC 3.1.1.5), encoded by WP_084225911.1.
- H2O + Phosphatidylglycerol (dihexadecanoyl, n-C16:0) -> 2-Acyl-sn-glycero-3-phosphoglycerol (n-C16:0) + H+ + Hexadecanoate (n-C16:0) in the periplasm. Phospholipase A1 (phosphatidylglycerol, n-C16:0) (periplasm), no gene assigned.
- 2 Phosphatidylglycerol (dihexadec-9-enoyl, n-C16:1) <-> Cardiolipin (tetrahexadec-9-enoyl, n-C16:1) + Glycerol in the periplasm. Cardiolipin synthase (periplasmic, n-C16:1), encoded by WP_035531896.1 or WP_035533035.1 or WP_035534199.1 or WP_084225111.1.
- Cardiolipin (tetrahexadec-9-enoyl, n-C16:1) + H2O -> H+ + 1,2-dihexadec-9-enoyl-sn-glycerol 3-phosphate + Phosphatidylglycerol (dihexadec-9-enoyl, n-C16:1) in the periplasm. Cardiolipin hydrolase (periplasm, n-C16:1), no gene assigned.
- H2O + 1,2-dihexadec-9-enoyl-sn-glycerol 3-phosphate -> 1-hexadec-9-enoyl-sn-glycerol 3-phosphate + H+ + Hexadecenoate (n-C16:1) in the periplasm. Phospholipase A2 (phosphatidate, n-C16:1) (periplasm), no gene assigned.
- 1-hexadec-9-enoyl-sn-glycerol 3-phosphate + H2O -> Glycerol 3-phosphate + H+ + Hexadecenoate (n-C16:1) in the periplasm. Lysophospholipase L1 (2-acylglycerophosphotidate, n-C16:1) (periplasm), encoded by WP_084225911.1.
- H2O + Phosphatidylglycerol (dihexadec-9-enoyl, n-C16:1) -> 2-Acyl-sn-glycero-3-phosphoglycerol (n-C16:1) + H+ + Hexadecenoate (n-C16:1) in the periplasm. Phospholipase A1 (phosphatidylglycerol, n-C16:1) (periplasm), no gene assigned.
- 2 Phosphatidylglycerol (dioctadecanoyl, n-C18:0) <-> Cardiolipin (tetraoctadecanoyl, n-C18:0) + Glycerol in the periplasm. Cardiolipin synthase (periplasmic, n-C18:0), encoded by WP_035531896.1 or WP_035533035.1 or WP_035534199.1 or WP_084225111.1.
- Cardiolipin (tetraoctadecanoyl, n-C18:0) + H2O -> H+ + 1,2-dioctadecanoyl-sn-glycerol 3-phosphate + Phosphatidylglycerol (dioctadecanoyl, n-C18:0) in the periplasm. Cardiolipin hydrolase (periplasm, n-C18:0), no gene assigned.
- H2O + 1,2-dioctadecanoyl-sn-glycerol 3-phosphate -> 1-octadecanoyl-sn-glycerol 3-phosphate + H+ + Octadecanoate (n-C18:0) in the periplasm. Phospholipase A2 (phosphatidate, n-C18:0) (periplasm) (EC 3.1.1.4), no gene assigned.
- 1-octadecanoyl-sn-glycerol 3-phosphate + H2O -> Glycerol 3-phosphate + H+ + Octadecanoate (n-C18:0) in the periplasm. Lysophospholipase L1 (2-acylglycerophosphotidate, n-C18:0) (periplasm) (EC 3.1.1.5), encoded by WP_084225911.1.
- H2O + Phosphatidylglycerol (dioctadecanoyl, n-C18:0) -> 2-Acyl-sn-glycero-3-phosphoglycerol (n-C18:0) + H+ + Octadecanoate (n-C18:0) in the periplasm. Phospholipase A1 (phosphatidylglycerol, n-C18:0) (periplasm), no gene assigned.
- 2 Phosphatidylglycerol (dioctadec-11-enoyl, n-C18:1) <-> Cardiolipin (tetraoctadec-11-enoyl, n-C18:1) + Glycerol in the periplasm. Cardiolipin synthase (periplasmic, n-C18:1), encoded by WP_035531896.1 or WP_035533035.1 or WP_035534199.1 or WP_084225111.1.
- Cardiolipin (tetraoctadec-11-enoyl, n-C18:1) + H2O -> H+ + 1,2-dioctadec-11-enoyl-sn-glycerol 3-phosphate + Phosphatidylglycerol (dioctadec-11-enoyl, n-C18:1) in the periplasm. Cardiolipin hydrolase (periplasm, n-C18:1), no gene assigned.
- H2O + 1,2-dioctadec-11-enoyl-sn-glycerol 3-phosphate -> 1-octadec-11-enoyl-sn-glycerol 3-phosphate + H+ + Octadecenoate (n-C18:1) in the periplasm. Phospholipase A2 (phosphatidate, n-C18:1) (periplasm), no gene assigned.
- 1-octadec-11-enoyl-sn-glycerol 3-phosphate + H2O -> Glycerol 3-phosphate + H+ + Octadecenoate (n-C18:1) in the periplasm. Lysophospholipase L1 (2-acylglycerophosphotidate, n-C18:1) (periplasm), encoded by WP_084225911.1.
- H2O + Phosphatidylglycerol (dioctadec-11-enoyl, n-C18:1) -> 2-Acyl-sn-glycero-3-phosphoglycerol (n-C18:1) + H+ + Octadecenoate (n-C18:1) in the periplasm. Phospholipase A1 (phosphatidylglycerol, n-C18:1) (periplasm), no gene assigned.
- H2O + Phosphatidylglycerophosphate (ditetradecanoyl, n-C14:0) -> Phosphatidylglycerol (ditetradecanoyl, n-C14:0) + Phosphate in the periplasm. Phosphatidylglycerol phosphate phosphatase (periplasm, n-C14:0), encoded by WP_035534113.1.
- H2O + Phosphatidylglycerol (ditetradecanoyl, n-C14:0) -> 2-Acyl-sn-glycero-3-phosphoglycerol (n-C14:0) + H+ + Tetradecanoate (n-C14:0) in the periplasm. Phospholipase A1 (phosphatidylglycerol, n-C14:0) (periplasm), no gene assigned.
- H2O + Phosphatidylglycerol (ditetradecanoyl, n-C14:0) -> 1-Acyl-sn-glycero-3-phosphoglycerol (n-C14:0) + H+ + Tetradecanoate (n-C14:0) in the periplasm. Phospholipase A2 (phosphatidylglycerol, n-C14:0) (periplasm), no gene assigned.
- 1-Acyl-sn-glycero-3-phosphoglycerol (n-C14:0) + H2O -> Glycerophosphoglycerol + H+ + Tetradecanoate (n-C14:0) in the periplasm. Lysophospholipase L1 (2-acylglycerophosphoglycerol, n-C14:0) (periplasm), encoded by WP_084225911.1.
- H2O + Phosphatidylglycerophosphate (ditetradec-7-enoyl, n-C14:1) -> Phosphatidylglycerol (ditetradec-7-enoyl, n-C14:1) + Phosphate in the periplasm. Phosphatidylglycerol phosphate phosphatase (periplasm, n-C14:1), encoded by WP_035534113.1.
- H2O + Phosphatidylglycerophosphate (dihexadecanoyl, n-C16:0) -> Phosphatidylglycerol (dihexadecanoyl, n-C16:0) + Phosphate in the periplasm. Phosphatidylglycerol phosphate phosphatase (periplasm, n-C16:0) (EC 3.1.3.27), encoded by WP_035534113.1.
- H2O + Phosphatidylglycerophosphate (dihexadec-9-enoyl, n-C16:1) -> Phosphatidylglycerol (dihexadec-9-enoyl, n-C16:1) + Phosphate in the periplasm. Phosphatidylglycerol phosphate phosphatase (periplasm, n-C16:1) (EC 3.1.3.27), encoded by WP_035534113.1.
- H2O + Phosphatidylglycerophosphate (dioctadecanoyl, n-C18:0) -> Phosphatidylglycerol (dioctadecanoyl, n-C18:0) + Phosphate in the periplasm. Phosphatidylglycerol phosphate phosphatase (periplasm, n-C18:0) (EC 3.1.3.27), encoded by WP_035534113.1.
- H2O + Phosphatidylglycerophosphate (dioctadec-11-enoyl, n-C18:1) -> Phosphatidylglycerol (dioctadec-11-enoyl, n-C18:1) + Phosphate in the periplasm. Phosphatidylglycerol phosphate phosphatase (periplasm, n-C18:1) (EC 3.1.3.27), encoded by WP_035534113.1.
- H2O + Phosphatidylethanolamine (didodecanoyl, n-C12:0) -> 2-Acyl-sn-glycero-3-phosphoethanolamine (n-C12:0) + Dodecanoate (n-C12:0) + H+ in the periplasm. Phospholipase A1 (phosphatidylethanolamine, n-C12:0) (periplasm), no gene assigned.
- H2O + Phosphatidylethanolamine (ditetradecanoyl, n-C14:0) -> 2-Acyl-sn-glycero-3-phosphoethanolamine (n-C14:0) + H+ + Tetradecanoate (n-C14:0) in the periplasm. Phospholipase A1 (phosphatidylethanolamine, n-C14:0) (periplasm), no gene assigned.
- H2O + Phosphatidylethanolamine (ditetradec-7-enoyl, n-C14:1) -> 2-Acyl-sn-glycero-3-phosphoethanolamine (n-C14:1) + H+ + Tetradecenoate (n-C14:1) in the periplasm. Phospholipase A1 (phosphatidylethanolamine, n-C14:1) (periplasm), no gene assigned.
- H2O + Phosphatidylethanolamine (dihexadecanoyl, n-C16:0) -> 2-Acyl-sn-glycero-3-phosphoethanolamine (n-C16:0) + H+ + Hexadecanoate (n-C16:0) in the periplasm. Phospholipase A1 (phosphatidylethanolamine, n-C16:0) (periplasm) (EC 3.1.1.32), no gene assigned.
- H2O + Phosphatidylethanolamine (dihexadec-9enoyl, n-C16:1) -> 2-Acyl-sn-glycero-3-phosphoethanolamine (n-C16:1) + H+ + Hexadecenoate (n-C16:1) in the periplasm. Phospholipase A1 (phosphatidylethanolamine, n-C16:1) (periplasm), no gene assigned.
- H2O + Phosphatidylethanolamine (dioctadecanoyl, n-C18:0) -> 2-Acyl-sn-glycero-3-phosphoethanolamine (n-C18:0) + H+ + Octadecanoate (n-C18:0) in the periplasm. Phospholipase A1 (phosphatidylethanolamine, n-C18:0) (periplasm) (EC 3.1.1.32), no gene assigned.
- H2O + Phosphatidylethanolamine (dioctadec-11-enoyl, n-C18:1) -> 2-Acyl-sn-glycero-3-phosphoethanolamine (n-C18:1) + H+ + Octadecenoate (n-C18:1) in the periplasm. Phospholipase A1 (phosphatidylethanolamine, n-C18:1) (periplasm), no gene assigned.
- H2O + 1,2-ditetradecanoyl-sn-glycerol 3-phosphate -> 1-tetradecanoyl-sn-glycerol 3-phosphate + H+ + Tetradecanoate (n-C14:0) in the periplasm. Phospholipase A2 (phosphatidate, n-C14:0) (periplasm) (EC 3.1.1.4), no gene assigned.
- 1-tetradecanoyl-sn-glycerol 3-phosphate + H2O -> Glycerol 3-phosphate + H+ + Tetradecanoate (n-C14:0) in the periplasm. Lysophospholipase L1 (2-acylglycerophosphotidate, n-C14:0) (periplasm) (EC 3.1.1.5), encoded by WP_084225911.1.
- H2O + Phosphatidylethanolamine (didodecanoyl, n-C12:0) -> 1-Acyl-sn-glycero-3-phosphoethanolamine (n-C12:0) + Dodecanoate (n-C12:0) + H+ in the periplasm. Phospholipase A2 (phosphatidylethanolamine, n-C12:0) (periplasm), no gene assigned.
- 1-Acyl-sn-glycero-3-phosphoethanolamine (n-C12:0) + H2O -> Dodecanoate (n-C12:0) + Sn-Glycero-3-phosphoethanolamine + H+ in the periplasm. Lysophospholipase L1 (2-acylglycerophosphoethanolamine, n-C12:0) (periplasm), encoded by WP_084225911.1.
- H2O + Phosphatidylethanolamine (ditetradecanoyl, n-C14:0) -> 1-Acyl-sn-glycero-3-phosphoethanolamine (n-C14:0) + H+ + Tetradecanoate (n-C14:0) in the periplasm. Phospholipase A2 (phosphatidylethanolamine, n-C14:0) (periplasm), no gene assigned.
- 1-Acyl-sn-glycero-3-phosphoethanolamine (n-C14:0) + H2O -> Sn-Glycero-3-phosphoethanolamine + H+ + Tetradecanoate (n-C14:0) in the periplasm. Lysophospholipase L1 (2-acylglycerophosphoethanolamine, n-C14:0) (periplasm), encoded by WP_084225911.1.
- H2O + Phosphatidylethanolamine (ditetradec-7-enoyl, n-C14:1) -> 1-Acyl-sn-glycero-3-phosphoethanolamine (n-C14:1) + H+ + Tetradecenoate (n-C14:1) in the periplasm. Phospholipase A2 (phosphatidylethanolamine, n-C14:1) (periplasm), no gene assigned.
- 1-Acyl-sn-glycero-3-phosphoethanolamine (n-C14:1) + H2O -> Sn-Glycero-3-phosphoethanolamine + H+ + Tetradecenoate (n-C14:1) in the periplasm. Lysophospholipase L1 (2-acylglycerophosphoethanolamine, n-C14:1) (periplasm), encoded by WP_084225911.1.
- H2O + Phosphatidylethanolamine (dihexadec-9enoyl, n-C16:1) -> 1-Acyl-sn-glycero-3-phosphoethanolamine (n-C16:1) + H+ + Hexadecenoate (n-C16:1) in the periplasm. Phospholipase A2 (phosphatidylethanolamine, n-C16:1) (periplasm), no gene assigned.
- 1-Acyl-sn-glycero-3-phosphoethanolamine (n-C16:1) + H2O -> Sn-Glycero-3-phosphoethanolamine + H+ + Hexadecenoate (n-C16:1) in the periplasm. Lysophospholipase L1 (2-acylglycerophosphoethanolamine, n-C16:1) (periplasm), encoded by WP_084225911.1.
- H2O + Phosphatidylethanolamine (dioctadec-11-enoyl, n-C18:1) -> 1-Acyl-sn-glycero-3-phosphoethanolamine (n-C18:1) + H+ + Octadecenoate (n-C18:1) in the periplasm. Phospholipase A2 (phosphatidylethanolamine, n-C18:1) (periplasm), no gene assigned.
- 1-Acyl-sn-glycero-3-phosphoethanolamine (n-C18:1) + H2O -> Sn-Glycero-3-phosphoethanolamine + H+ + Octadecenoate (n-C18:1) in the periplasm. Lysophospholipase L1 (2-acylglycerophosphoethanolamine, n-C18:1) (periplasm), encoded by WP_084225911.1.
- 5 H+ + 3 NADH + Sulfite -> 3 H2O + Hydrogen sulfide + 3 NAD+ in the cytosol. Sulfite reductase, no gene assigned.

Subsystem: Glycerophospholipid metabolism